One subsystem of ecModel (Yeast-Species-GEMs, ec_Dekkera_bruxellensis_GEM), a genome-scale metabolic model of Brettanomyces bruxellensis: 3 reactions and 3 genes.

1. beta-1,4 mannosyltransferase, EC 2.4.1.142
   GDP-alpha-D-mannose + N,N'-diacetylchitobiosyldiphosphodolichol => beta-D-mannosyldiacetylchitobiosyldiphosphodolichol + GDP  (cytoplasm)
   Genes: A0A3F2Y5S0_DEKBR

2. dolichol kinase, EC 2.7.1.108
   CTP + dolichol => CDP + dolichyl phosphate + H+  (cytoplasm)
   Genes: A0A3F2Y0Y7_DEKBR

3. dolichyl-phosphate D-mannosyltransferase (No1)
   dolichyl phosphate [cytoplasm] + GDP-alpha-D-mannose [cytoplasm] + 3.9179e-06 prot_A0A3F2Y5E2 [cytoplasm] => dolichyl D-mannosyl phosphate [endoplasmic reticulum] + GDP [cytoplasm]
   Genes: A0A3F2Y5E2_DEKBR

Subsystem: N-Glycan biosynthesis